L-histidine biosynthesis in Paragemmobacter aquarius

Class: Amino-acid biosynthesis. Proteins placed by automatic annotation (unreviewed entries).

Sub-pathway: L-histidine from 5-phospho-alpha-D-ribose 1-diphosphate
Step 1 of 9: ATP phosphoribosyltransferase (EC 2.4.2.17). Genes: HYN69_00700 (A0A2S0UHC1)
  1-(5-phospho-beta-D-ribosyl)-ATP + diphosphate = 5-phospho-alpha-D-ribose 1-diphosphate + ATP [RHEA:18473]
Step 2 of 9: phosphoribosyl-ATP diphosphatase (EC 3.6.1.31). Genes: hisE (HYN69_04225, A0A2S0UJ12)
  1-(5-phospho-beta-D-ribosyl)-ATP + H2O = 1-(5-phospho-beta-D-ribosyl)-5'-AMP + diphosphate + H(+) [RHEA:22828]
Step 3 of 9: phosphoribosyl-AMP cyclohydrolase (EC 3.5.4.19). Genes: HYN69_19955 (A0A2S0USU7)
  1-(5-phospho-beta-D-ribosyl)-5'-AMP + H2O = 1-(5-phospho-beta-D-ribosyl)-5-[(5-phospho-beta-D-ribosylamino)methylideneamino]imidazole-4-carboxamide [RHEA:20049]
Step 3 of 9: phosphoribosyl-AMP cyclohydrolase (EC 3.5.4.19); phosphoribosyl-ATP diphosphatase (EC 3.6.1.31). Genes: hisI (HYN69_09375, A0A2S0ULM3)
  1-(5-phospho-beta-D-ribosyl)-5'-AMP + H2O = 1-(5-phospho-beta-D-ribosyl)-5-[(5-phospho-beta-D-ribosylamino)methylideneamino]imidazole-4-carboxamide [RHEA:20049]
  1-(5-phospho-beta-D-ribosyl)-ATP + H2O = 1-(5-phospho-beta-D-ribosyl)-5'-AMP + diphosphate + H(+) [RHEA:22828]
Step 4 of 9: 1-(5-phosphoribosyl)-5-[(5-phosphoribosylamino)methylideneamino]imidazole-4-carboxamide isomerase (EC 5.3.1.16). Genes: hisA (HYN69_04250, A0A2S0UJ44)
  1-(5-phospho-beta-D-ribosyl)-5-[(5-phospho-beta-D-ribosylamino)methylideneamino]imidazole-4-carboxamide = 5-[(5-phospho-1-deoxy-D-ribulos-1-ylimino)methylamino]-1-(5-phospho-beta-D-ribosyl)imidazole-4-carboxamide [RHEA:15469]
Step 5 of 9: imidazole glycerol-phosphate synthase (EC 4.3.2.10). Genes: hisF (HYN69_04230, A0A2S0UJ26)
  5-[(5-phospho-1-deoxy-D-ribulos-1-ylimino)methylamino]-1-(5-phospho-beta-D-ribosyl)imidazole-4-carboxamide + L-glutamine = D-erythro-1-(imidazol-4-yl)glycerol 3-phosphate + 5-amino-1-(5-phospho-beta-D-ribosyl)imidazole-4-carboxamide + L-glutamate + H(+) [RHEA:24793]
Step 5 of 9: imidazole glycerol-phosphate synthase (EC 4.3.2.10); glutaminase (EC 3.5.1.2). Genes: hisH (HYN69_04265, A0A2S0UJ24)
  5-[(5-phospho-1-deoxy-D-ribulos-1-ylimino)methylamino]-1-(5-phospho-beta-D-ribosyl)imidazole-4-carboxamide + L-glutamine = D-erythro-1-(imidazol-4-yl)glycerol 3-phosphate + 5-amino-1-(5-phospho-beta-D-ribosyl)imidazole-4-carboxamide + L-glutamate + H(+) [RHEA:24793]
  L-glutamine + H2O = L-glutamate + NH4(+) [RHEA:15889]
Step 6 of 9: imidazoleglycerol-phosphate dehydratase (EC 4.2.1.19). Genes: hisB (HYN69_04270, A0A2S0UJ39)
  D-erythro-1-(imidazol-4-yl)glycerol 3-phosphate = 3-(imidazol-4-yl)-2-oxopropyl phosphate + H2O [RHEA:11040]
Step 7 of 9: histidinol-phosphate transaminase (EC 2.6.1.9). Genes: hisC (HYN69_16045, A0A2S0UPS5)
  L-histidinol phosphate + 2-oxoglutarate = 3-(imidazol-4-yl)-2-oxopropyl phosphate + L-glutamate [RHEA:23744]
Step 9 of 9: histidinol dehydrogenase (EC 1.1.1.23). Genes: hisD (HYN69_03065, A0A2S0UIH4)
  L-histidinol + 2 NAD(+) + H2O = L-histidine + 2 NADH + 3 H(+) [RHEA:20641]
